# Other types of O-glycan biosynthesis - Oncorhynchus tshawytscha (Chinook salmon)
KEGG pathway otw00514
Organism: Oncorhynchus tshawytscha (Chinook salmon) (Eukaryotes > Animals > Fishes > other Teleostei)
The steps and any description are KEGG's general ones. This genome's genes are matched to them by orthology.
Class: Metabolism > Glycan biosynthesis and metabolism

[Reactions]
  UDP-alpha-D-galactose + Procollagen 5-hydroxy-L-lysine <=> UDP + 5-(D-Galactosyloxy)-L-lysine-procollagen (R03380, EC 2.4.1.50). Catalysed by collagen beta-1,O-galactosyltransferase: 112225870, 112226384, cercam (112239689), 112239857, 112250918, 112257389, colgalt1a (112258446), 112260178; lysyl hydroxylase/galactosyltransferase/glucosyltransferase: 112235044, 121847355.
  UDP-glucose + 5-(D-Galactosyloxy)-L-lysine-procollagen <=> UDP + 1,2-D-Glucosyl-5-D-(galactosyloxy)-L-lysine-procollagen (R04491, EC 2.4.1.66). Catalysed by lysyl hydroxylase/galactosyltransferase/glucosyltransferase: 112235044, 121847355.
  UDP-N-acetyl-D-galactosamine + [Protein]-L-serine <=> UDP + Tn antigen (R05907, EC 2.4.1.41). Catalysed by polypeptide N-acetylgalactosaminyltransferase: 112214212, 112214213, 112216989, 112218087, 112218776, 112218777, 112219013, 112219454, galnt6 (112221669), 112222158, galnt2 (112224536), 112225168, 112225172, galnt3 (112225200), 112227750, 112228555, 112229251, 112229508, 112232032, 112232704, 112232716, 112234146, 112235664, 112236218, 112238362, galnt1 (112240349), galnt9 (112248627), 112249148, 112252597, 112257878, 112259325, 112259988, 112261305, galnt7 (112261306), 112262722, 112263673, galnt12 (112264344), 112264345, 112264396, galnt17 (112265485), 112267065, galnt14 (121846499), 121847760.
  UDP-D-galactose + Tn antigen <=> UDP + Thomsen-Friedenreich antigen (R05908, EC 2.4.1.122). Catalysed by glycoprotein-N-acetylgalactosamine 3-beta-galactosyltransferase: 112216358, c1galt1lb (112217573), 112228576, 112229608, 112229609, 112235945, c1galt1a (112265896); C1GALT1-specific chaperone 1: 112221084, 112256371.
  Dolichyl phosphate D-mannose + [Protein]-L-serine <=> Dolichyl phosphate + G13027 (R07620, EC 2.4.1.109). Catalysed by dolichyl-phosphate-mannose-protein mannosyltransferase: pomt2 (112256683), pomt1 (112263305).
  UDP-D-xylose + G13051 <=> UDP + G03532 (R09290, EC 2.4.2.42). Catalysed by UDP-D-xylose:beta-D-glucoside alpha-1,3-D-xylosyltransferase: 112220302, 112241460, 112252683, 112254346.
  GDP-L-fucose + [Protein]-L-serine <=> GDP + G13052 (R09295, EC 2.4.1.221). Catalysed by peptide-O-fucosyltransferase: pofut2 (112245810), pofut1 (112247103), 112261135.
  UDP-N-acetyl-D-glucosamine + G13052 <=> UDP + G13053 (R09296, EC 2.4.1.222). Catalysed by fringe: rfng (112224491), lfng (112226024), mfng (112240162), 112245978, 112259205.
  CMP-N-acetylneuraminate + G13054 <=> CMP + G05914 (R09297, EC 2.4.3.6). Catalysed by N-acetyllactosaminide alpha-2,3-sialyltransferase (sialyltransferase 6): st3gal3b (112227085), 112246643, 112251285, 112260287.
  CMP-N-acetylneuraminate + G13054 <=> CMP + G10982 (R09298, EC 2.4.3.1). Catalysed by beta-galactoside alpha-2,6-sialyltransferase (sialyltransferase 1): st6gal1 (112217143); beta-galactoside alpha-2,6-sialyltransferase (sialyltransferase 2): 112225352, st6gal2a (112242254), 112253842, 112266493.
  UDP-D-galactose + G13053 <=> UDP + G13054 (R09299, EC 2.4.1.-). Catalysed by beta-1,4-galactosyltransferase 1: 112220987, 112231601, 112231848, 112245005, 112256274; beta-1,4-galactosyltransferase 2: b4galt2 (112226941), 112260467; beta-1,4-galactosyltransferase 3: b4galt3 (112229713), si:dkey-199f5.8 (112230385), 112231086.
  UDP-N-acetyl-D-glucosamine + [Protein]-L-serine <=> UDP + G12573 (R09304, EC 2.4.1.255). Catalysed by protein O-GlcNAc transferase: 112221234, 112238646; EGF domain-specific O-GlcNAc transferase: eogt (112219314).
  UDP-D-glucose + [Protein]-L-serine <=> UDP + G13051 (R09315, EC 2.4.1.376). Catalysed by EGF-domain serine glucosyl/xylosyltransferase: poglut1 (112266428).
  UDP-D-xylose + G03532 <=> UDP + G10913 (R12637, EC 2.4.2.62). Catalysed by xylosyl alpha-1,3-xylosyltransferase: xxylt1 (112252170).

[Other genes on the map]
  pofut3 (112236057): alpha-(1,3)-fucosyltransferase 10 [K09669; EC 2.4.1.221]
  112246750: alpha-(1,3)-fucosyltransferase 10-like [K09669; EC 2.4.1.221]
  pofut4 (112255892): alpha-(1,3)-fucosyltransferase 11 [K11257; EC 2.4.1.221]
